Organism: Lawsonia intracellularis N343, genome GCF_000331715.1 (Thermodesulfobacteriota); 4 of 11 orthologous groups of one pathway present.

- SsnA, Cytosine deaminase (COG0402; EC 3.5.4.1): LAW_RS02625 (WP_015353741.1, 441 aa)
  cytosine + H2O + H(+) = uracil + NH4(+)
- PyrR, Uracil phosphoribosyltransferase (COG2065; EC 2.4.2.9): LAW_RS00080 (WP_011526098.1, 175 aa)
  UMP + diphosphate = 5-phospho-alpha-D-ribose 1-diphosphate + uracil
- NrdB, Ribonucleotide reductase beta subunit (COG0208; EC 1.17.4.1): LAW_RS02620 (WP_015353740.1, 381 aa)
  a 2'-deoxyribonucleoside 5'-diphosphate + [thioredoxin]-disulfide + H2O = a ribonucleoside 5'-diphosphate + [thioredoxin]-dithiol
- NrdA, Ribonucleotide reductase alpha subunit (COG0209; EC 1.17.4.1): LAW_RS02615 (WP_011526560.1, 916 aa)
  a 2'-deoxyribonucleoside 5'-diphosphate + [thioredoxin]-disulfide + H2O = a ribonucleoside 5'-diphosphate + [thioredoxin]-dithiol
Not found in this genome: Cdd (COG0295), Upp (COG0035), Udk (COG0572), DeoA (COG0213), Tdk (COG1435), Udp (COG2820), URH1 (COG1957)

Pathway or system: Pyrimidine salvage.
